D-Glucarate and D-Galactarate Degradation (SMP0394073, PW404161)

Organism: Escherichia coli IAI39
Category: Metabolite Pathway / Metabolic
Propagated by homology from SMP0000816

Summary:
Galactarate is a naturally occurring dicarboxylic acid analog of D-galactose. E. coli can use both diacid sugars galactarate and D-glucarate as the sole source of carbon for growth. The initial step in the degradation of galactarate is its dehydration to 5-dehydro-4-deoxy-D-glucarate(2--) by galactarate dehydratase. Glucaric acid can also be dehydrated by a glucarate dehydratase resulting in water and 5-dehydro-4-deoxy-D-glucarate(2--). The 5-dehydro-4-deoxy-D-glucarate(2--) is then metabolized by a alpha-dehydro-beta-deoxy-D-glucarate aldolase resulting in pyruvic acid and a tartonate semialdehyde. Pyruvic acid interacts with coenzyme A through a NAD driven Pyruvate dehydrogenase complex resulting in a carbon dioxide, an NADH and an acetyl-CoA. The tartronate semialdehyde interacts with a hydrogen ion through a NADPH driven tartronate semialdehyde reductase resulting in a NADP and a glyceric acid. The glyceric acid is phosphorylated by an ATP-driven glycerate kinase 2 resulting in an ADP, a hydrogen ion and a 2-phosphoglyceric acid. The latter compound is dehydrated by an enolase resulting in the release of water and a phosphoenolpyruvic acid. The phosphoenolpyruvic acid interacts with a hydrogen ion through an ADP driven pyruvate kinase resulting in an ATP and a pyruvic acid. The pyruvic acid then interacts with water and an ATP through a phosphoenolpyruvate synthetase resulting in the release of a hydrogen ion, a phosphate, an AMP and a Phosphoenolpyruvic acid.

Genes in the diagram:
gudP, gudD

Compounds and other labels in the diagram:
2-Dehydro-3-deoxy-D-glucarate; 2-Phosphoglyceric acid; 5-dehydro-4-deoxy-D-glucarate(2−); Acetyl-CoA; Adenosine diphosphate; Adenosine monophosphate; Adenosine triphosphate; Carbon dioxide; Coenzyme A; D-Glucaric acid; Galactaric acid; Glyceric acid; Hydrogen Ion; NAD; NADH; NADP; NADPH; Phosphate; Phosphoenolpyruvic acid; Pyruvic acid; Tartronate semialdehyde; Water

Reactions among these elements:
1. NAD + Coenzyme A + Pyruvic acid => Acetyl-CoA + Carbon dioxide + NADH

References:
PMID 9278503, PMID 16738553, PMID 2407727, PMID 1705543, PMID 9205837, PMID 4942326, PMID 2513001, PMID 16516921, PMID 2674937, PMID 9023191, PMID 9097039, PMID 9097040